One subsystem of EMBL GEMs Janibacter limosus NBRC 16128, a genome-scale metabolic model of Janibacter limosus NBRC 16128: 3 reactions and 8 genes.
The model file names no subsystems; reactions are grouped by the subsystem or pathway that their identifiers have in BiGG, VMH, KEGG or MetaCyc, so a group may be only a fragment of its pathway.

reaction | equation | compartment | EC | gene rule | PMID
Acetyl-CoA synthase (propionate) | ATP + CoA + Propionate (n-C3:0) → AMP + Propanoyl-CoA + Diphosphate | cytosol | 6.2.1.17 | WP_068263942.1 | -
Propionyl-CoA carboxylase | ATP + Bicarbonate + Propanoyl-CoA → ADP + H+ + (S)-Methylmalonyl-CoA + Phosphate | cytosol | 6.4.1.3 | WP_068264428.1 or (WP_068259335.1 and WP_068260590.1) or (WP_068260181.1 and WP_068260184.1) or (WP_068260184.1 and WP_068264449.1) | -
(S)-Methylmalonate semialdehyde:NAD+ oxidoreductase (CoA-propanoylating) | CoA + NAD+ + (S)-Methylmalonate semialdehyde → CO2 + NADH + Propanoyl-CoA | cytosol | 1.2.1.27 | WP_068264020.1 | -

Genes: WP_068263942.1, WP_068264020.1, WP_068264428.1, WP_068259335.1, WP_068260590.1, WP_068260181.1, WP_068260184.1, WP_068264449.1

Subsystem: Propanoate metabolism